# Enzyme classification > EC_4 lyases > EC_4.3 carbon-nitrogen lyase

Organism: Punica granatum
Source: MapMan bin assignment (PLAZA 5.0)

Genes assigned to this bin (12):
- PGR031G1952
- PGR031G3092
- PGR044G1229
- PGR044G2438
- PGR083G2436
- PGR102G1017
- PGR102G1481
- PGR119G1326
- PGR119G1408
- PGR119G1856
- PGR119G2079
- PGR119G2127

Identifier: 50.4.3
Parent bin: Enzyme classification > EC_4 lyases
